CDP-diacylglycerol biosynthesis in Pedobacter puniceus

Class: Phospholipid metabolism. Proteins placed by automatic annotation (unreviewed entries).

Sub-pathway: CDP-diacylglycerol from sn-glycerol 3-phosphate
Step 3 of 3: phosphatidate cytidylyltransferase (EC 2.7.7.41). Genes: GJJ64_10060 (A0A7K0FNH3)
  a 1,2-diacyl-sn-glycero-3-phosphate + CTP + H(+) = a CDP-1,2-diacyl-sn-glycerol + diphosphate [RHEA:16229]
